Minicystis-rosea (paromita98/RECONSTRUCTION-OF-GENOME-SCALE-METABOLIC-MODEL): TCA cycle III (animals)
Organism: Minicystis rosea
19 reactions and 8 genes.

- NAD + L-Malate <=> H+ + NADH + Oxaloacetate in the cytosol. (S)-malate:NAD+ oxidoreductase (EC 1.1.1.37), encoded by NZ_CP016211_1_13139502_13138576.
- H2O + Acetyl-CoA + Oxaloacetate => H+ + CoA + Citrate in the cytosol. acetyl-CoA:oxaloacetate C-acetyltransferase (thioester-hydrolysing) (EC 2.3.3.3, 2.3.3.16, 2.3.3.1, 4.1.3.7), no gene assigned.
- Citrate <=> Isocitrate in the cytosol. citrate hydroxymutase (EC 4.2.1.3, 4.2.1.4), no gene assigned.
- NAD + Isocitrate => CO2 + NADH + 2-Oxoglutarate in the cytosol. Isocitrate:NAD+ oxidoreductase (decarboxylating) (EC 1.1.1.87, 1.1.1.286), encoded by NZ_CP016211_1_10998266_10997265.
- Isocitrate <=> H2O + cis-Aconitate in the cytosol. isocitrate hydro-lyase (cis-aconitate-forming) (EC 4.2.1.3, 4.2.1.4), no gene assigned.
- Citrate <=> H2O + cis-Aconitate in the cytosol. citrate hydro-lyase (cis-aconitate-forming) (EC 4.2.1.3, 4.2.1.4), no gene assigned.
- D-threo-Isocitric acid <=> H2O + cis-Aconitate in the cytosol. isocitrate hydro-lyase (cis-aconitate-forming) (EC 4.2.1.3, 4.2.1.4), no gene assigned.
- D-erythro-Isocitric acid <=> H2O + cis-Aconitate in the cytosol. isocitrate hydro-lyase (cis-aconitate-forming) (EC 4.2.1.3, 4.2.1.4), no gene assigned.
- Citrate <=> D-threo-Isocitric acid in the cytosol. citrate hydroxymutase (EC 4.2.1.3, 4.2.1.4), no gene assigned.
- Citrate <=> D-erythro-Isocitric acid in the cytosol. citrate hydroxymutase (EC 4.2.1.3, 4.2.1.4), no gene assigned.
- L-Malate <=> H2O + Fumarate in the cytosol. (S)-malate hydro-lyase (fumarate-forming) (EC 4.2.1.2), encoded by NZ_CP016211_1_11113102_11111726 or NZ_CP016211_1_14365891_14364290 or NZ_CP016211_1_1559109_1557739.
- Fumarate + Menaquinol 8 => Succinate + Menaquinone 8 in the cytosol. fumarate reductase (EC 1.3.5.1), encoded by NZ_CP016211_1_10595290_10594667 or NZ_CP016211_1_7375714_7374044.
- ATP + CoA + Succinate <=> ADP + Phosphate + Succinyl-CoA in the cytosol. Succinate:CoA ligase (ADP-forming) (EC 6.2.1.5), encoded by NZ_CP016211_1_10064268_10063198.
- Succinate + Ubiquinone-8 => Fumarate + Ubiquinol-8 in the cytosol. fumarate reductase complex (i.e. FRD, involved in anaerobic respiration, repressed in aerobic respiration) (EC 1.3.5.1), encoded by NZ_CP016211_1_10595290_10594667 or NZ_CP016211_1_7375714_7374044.
- Fumarate + 2-Demethylmenaquinol 8 => Succinate + 2-Demethylmenaquinone 8 in the cytosol. fumarate reductase (EC 1.3.5.1), encoded by NZ_CP016211_1_10595290_10594667 or NZ_CP016211_1_7375714_7374044.
- Succinate + Ubiquinone-6 => Fumarate + Ubiquinol-6 in the cytosol. Succinic dehydrogenase (EC 1.3.5.1), encoded by NZ_CP016211_1_10595290_10594667 or NZ_CP016211_1_7375714_7374044.
- Fumarate [cytosol] + mql7 [extracellular space] <=> Succinate [cytosol] + Menaquinone 7 [extracellular space]. succinate dehydrogenase (menaquinol 7:0 proton) (EC 1.3.5.1), encoded by NZ_CP016211_1_10595290_10594667 or NZ_CP016211_1_7375714_7374044.
- Fumarate [cytosol] + methymenaquinol 7 [extracellular space] => Succinate [cytosol] + methylmenaquinone 7 [extracellular space]. succinate dehydrogenase (methylmenaquinol 7: 0proton) (EC 1.3.5.1), encoded by NZ_CP016211_1_10595290_10594667 or NZ_CP016211_1_7375714_7374044.
- H+ + ATP + CoA + Itaconate <=> ADP + Phosphate + Itaconyl-CoA in the cytosol. Itaconate:CoA ligase (ADP-forming) (EC 6.2.1.5), encoded by NZ_CP016211_1_10064268_10063198.

Genes: NZ_CP016211_1_13139502_13138576, NZ_CP016211_1_10064268_10063198, NZ_CP016211_1_10998266_10997265, NZ_CP016211_1_11113102_11111726, NZ_CP016211_1_14365891_14364290, NZ_CP016211_1_1559109_1557739, NZ_CP016211_1_10595290_10594667, NZ_CP016211_1_7375714_7374044